One subsystem of AGORA2 Agrobacterium fabrum str C58, a genome-scale metabolic model of Agrobacterium fabrum str C58, version 2.01: 183 reactions and 29 genes (part 2 of 2).

- 1-isotetradecanoyl-sn-glycerol 3-phosphate (12-methyl-tridecanoyl, iso-C14) + fa1coa,Iso-C14:0 CoA Isotetradecanoyl-CoA → Coenzyme A + proton + 1,2-diisotetradecanoyl-sn-glycerol 3-phosphate (12-methyl-tridecanoyl, iso-C14) in the cytosol. isotetradecanoyl-1-acylglycerol-3-phosphate O-acyltransferase (EC 2.3.1.51), encoded by ATU_RS16750 [Atu3609] or olsA [Atu0355]. MetaNetX MNXR28673.
- CTP + proton + 1,2-diisotetradecanoyl-sn-glycerol 3-phosphate (12-methyl-tridecanoyl, iso-C14) → CDP-1,2-diisotetradecanoylglycerol (12-methyl-tridecanoyl, iso-C14) + Diphosphate in the cytosol. isotetradecanoyl-phosphatidate cytidylyltransferase (EC 2.7.7.41), encoded by ATU_RS06805 [Atu1379]. MetaNetX MNXR80503.
- CDP-1,2-diisotetradecanoylglycerol (12-methyl-tridecanoyl, iso-C14) + Glycerol 3-phosphate → CMP + proton + Phosphatidylglycerophosphate (12-methyltridecanoyl, iso-C14) in the cytosol. isotetradecanoyl-CDPdiacylglycerolsn-glycerol-3-phosphate 3-phosphatidyltransferase (EC 2.7.8.5), encoded by pgsA [Atu1128]. MetaNetX MNXR28718.
- Water + Phosphatidylglycerophosphate (12-methyltridecanoyl, iso-C14) → Phosphatidylglycerol (12-methyltridecanoyl, iso-C14) + hydrogenphosphate in the cytosol. isotetradecanoyl-Phosphatidylglycerophosphate phosphohydrolase (EC 3.1.3.27), encoded by ATU_RS12710 [Atu2611]. MetaNetX MNXR28724.
- CDP-1,2-diisotetradecanoylglycerol (12-methyl-tridecanoyl, iso-C14) + L-serine → CMP + proton + Phosphatidylserine (12-methyl-tridecanoyl, iso-C14) in the cytosol. isotetradecanoyl-CDPdiacylglycerol-serine O-phosphatidyltransferase (EC 2.7.8.8), encoded by pssA [Atu1062]. MetaNetX MNXR28685.
- proton + Phosphatidylserine (12-methyl-tridecanoyl, iso-C14) → Carbon dioxide + Phosphatidylethanolamine (12-methyl-tridecanoyl, iso-C14) in the cytosol. isotetradecanoyl-phosphatidylserine decarboxylase (EC 4.1.1.65), encoded by ATU_RS05265 [Atu1063]. MetaNetX MNXR28691.
- Glycerol 3-phosphate + proton + fa3coa,Iso-C15:0 CoA Isopentadecanoyl-CoA → 1-isopentadecanoyl-sn-glycerol 3-phosphate (13-methyl-tetradecanoyl, iso-C15) + Coenzyme A in the cytosol. isopentadecanoyl-glycerol-3-phosphate O-acyltransferase (EC 2.3.1.15), encoded by plsY [Atu1306] and plsX [Atu1178]. MetaNetX MNXR28665.
- 1-isopentadecanoyl-sn-glycerol 3-phosphate (13-methyl-tetradecanoyl, iso-C15) + fa3coa,Iso-C15:0 CoA Isopentadecanoyl-CoA → Coenzyme A + proton + 1,2-diisopentadecanoyl-sn-glycerol 3-phosphate (13-methyl-tetradecanoyl, iso-C15) in the cytosol. isopentadecanoyl-1-acylglycerol-3-phosphate O-acyltransferase (EC 2.3.1.51), encoded by olsA [Atu0355] or ATU_RS16750 [Atu3609]. MetaNetX MNXR28674.
- CTP + proton + 1,2-diisopentadecanoyl-sn-glycerol 3-phosphate (13-methyl-tetradecanoyl, iso-C15) → CDP-1,2-diisopentadecanoylglycerol (13-methyl-tetradecanoyl, iso-C15) + Diphosphate in the cytosol. isopentadecanoyl-phosphatidate cytidylyltransferase (EC 2.7.7.41), encoded by ATU_RS06805 [Atu1379]. MetaNetX MNXR80504.
- CDP-1,2-diisopentadecanoylglycerol (13-methyl-tetradecanoyl, iso-C15) + Glycerol 3-phosphate → CMP + proton + Phosphatidylglycerophosphate (13-methyltetradecanoyl, iso-C15) in the cytosol. isopentadecanoyl-CDPdiacylglycerolsn-glycerol-3-phosphate 3-phosphatidyltransferase (EC 2.7.8.5), encoded by pgsA [Atu1128]. MetaNetX MNXR28719.
- Water + Phosphatidylglycerophosphate (13-methyltetradecanoyl, iso-C15) → Phosphatidylglycerol (13-methyltetradecanoyl, iso-C15) + hydrogenphosphate in the cytosol. isopentadecanoyl-Phosphatidylglycerophosphate phosphohydrolase (EC 3.1.3.27), encoded by ATU_RS12710 [Atu2611]. MetaNetX MNXR28725.
- CDP-1,2-diisopentadecanoylglycerol (13-methyl-tetradecanoyl, iso-C15) + L-serine → CMP + proton + Phosphatidylserine (13-methyl-tetradecanoyl, iso-C15) in the cytosol. isopentadecanoyl-CDPdiacylglycerol-serine O-phosphatidyltransferase (EC 2.7.8.8), encoded by pssA [Atu1062]. MetaNetX MNXR28686.
- proton + Phosphatidylserine (13-methyl-tetradecanoyl, iso-C15) → Carbon dioxide + Phosphatidylethanolamine (13-methyl-tetradecanoyl, iso-C15) in the cytosol. isopentadecanoyl-phosphatidylserine decarboxylase (EC 4.1.1.65), encoded by ATU_RS05265 [Atu1063]. MetaNetX MNXR28692.
- Glycerol 3-phosphate + proton + fa6coa,Iso-C16:0 CoA Isohexadecanoyl-CoA → 1-isohexadecanoyl-sn-glycerol 3-phosphate (14-methyl-pentadecanoyl, iso-C16) + Coenzyme A in the cytosol. isohexadecanoyl-glycerol-3-phosphate O-acyltransferase (EC 2.3.1.15), encoded by plsX [Atu1178] and plsY [Atu1306]. MetaNetX MNXR28667.
- 1-isohexadecanoyl-sn-glycerol 3-phosphate (14-methyl-pentadecanoyl, iso-C16) + fa6coa,Iso-C16:0 CoA Isohexadecanoyl-CoA → Coenzyme A + proton + 1,2-diisohexadecanoyl-sn-glycerol 3-phosphate (14-methyl-pentadecanoyl, iso-C16) in the cytosol. isohexadecanoyl-1-acylglycerol-3-phosphate O-acyltransferase (EC 2.3.1.51), encoded by olsA [Atu0355] or ATU_RS16750 [Atu3609]. MetaNetX MNXR28676.
- CTP + proton + 1,2-diisohexadecanoyl-sn-glycerol 3-phosphate (14-methyl-pentadecanoyl, iso-C16) → CDP-1,2-diisohexadecanoylglycerol (14-methyl-pentadecanoyl, iso-C16) + Diphosphate in the cytosol. isohexadecanoyl-phosphatidate cytidylyltransferase (EC 2.7.7.41), encoded by ATU_RS06805 [Atu1379]. MetaNetX MNXR80506.
- CDP-1,2-diisohexadecanoylglycerol (14-methyl-pentadecanoyl, iso-C16) + Glycerol 3-phosphate → CMP + proton + Phosphatidylglycerophosphate (14-methylpentadecanoyl, iso-C16) in the cytosol. isohexadecanoyl-CDPdiacylglycerolsn-glycerol-3-phosphate 3-phosphatidyltransferase (EC 2.7.8.5), encoded by pgsA [Atu1128]. MetaNetX MNXR28721.
- Water + Phosphatidylglycerophosphate (14-methylpentadecanoyl, iso-C16) → Phosphatidylglycerol (14-methylpentadecanoyl, iso-C16) + hydrogenphosphate in the cytosol. isohexadecanoyl-Phosphatidylglycerophosphate phosphohydrolase (EC 3.1.3.27), encoded by ATU_RS12710 [Atu2611]. MetaNetX MNXR28727.
- CDP-1,2-diisohexadecanoylglycerol (14-methyl-pentadecanoyl, iso-C16) + L-serine → CMP + proton + Phosphatidylserine (14-methyl-pentadecanoyl, iso-C16) in the cytosol. isohexadecanoyl-CDPdiacylglycerol-serine O-phosphatidyltransferase (EC 2.7.8.8), encoded by pssA [Atu1062]. MetaNetX MNXR28688.
- proton + Phosphatidylserine (14-methyl-pentadecanoyl, iso-C16) → Carbon dioxide + Phosphatidylethanolamine (14-methyl-pentadecanoyl, iso-C16) in the cytosol. isohexadecanoyl-phosphatidylserine decarboxylase (EC 4.1.1.65), encoded by ATU_RS05265 [Atu1063]. MetaNetX MNXR28694.
- Glycerol 3-phosphate + fa11coa, Iso-C17:0 CoA Isoheptadecanoyl-CoA → 1-isoheptadecanoyl-sn-glycerol 3-phosphate (15-methyl-hexadecanoyl, iso-C17) + Coenzyme A in the cytosol. isoheptadecanoyl-glycerol-3-phosphate O-acyltransferase (EC 2.3.1.15), encoded by plsX [Atu1178] and plsY [Atu1306]. MetaNetX MNXR28662.
- 1-isoheptadecanoyl-sn-glycerol 3-phosphate (15-methyl-hexadecanoyl, iso-C17) + fa11coa, Iso-C17:0 CoA Isoheptadecanoyl-CoA → Coenzyme A + 1,2-diisoheptadecanoyl-sn-glycerol 3-phosphate (15-methyl-hexadecanoyl, iso-C17) in the cytosol. isoheptadecanoyl-1-acylglycerol-3-phosphate O-acyltransferase (EC 2.3.1.51), encoded by ATU_RS16750 [Atu3609] or olsA [Atu0355]. MetaNetX MNXR28672.
- CTP + proton + 1,2-diisoheptadecanoyl-sn-glycerol 3-phosphate (15-methyl-hexadecanoyl, iso-C17) → CDP-1,2-diisoheptadecanoylglycerol (15-methyl-hexadecanoyl, iso-C17) + Diphosphate in the cytosol. isoheptadecanoyl-phosphatidate cytidylyltransferase (EC 2.7.7.41), encoded by ATU_RS06805 [Atu1379]. MetaNetX MNXR80501.
- CDP-1,2-diisoheptadecanoylglycerol (15-methyl-hexadecanoyl, iso-C17) + Glycerol 3-phosphate → CMP + proton + Phosphatidylglycerophosphate (15-methyl-hexadecanoyl, iso-C17) in the cytosol. isoheptadecanoyl-CDPdiacylglycerolsn-glycerol-3-phosphate 3-phosphatidyltransferase (EC 2.7.8.5), encoded by pgsA [Atu1128]. MetaNetX MNXR28716.
- Water + Phosphatidylglycerophosphate (15-methyl-hexadecanoyl, iso-C17) → Phosphatidylglycerol (15-methyl-hexadecanoyl, iso-C17) + hydrogenphosphate in the cytosol. isoheptadecanoyl-Phosphatidylglycerophosphate phosphohydrolase (EC 3.1.3.27), encoded by ATU_RS12710 [Atu2611]. MetaNetX MNXR28722.
- CDP-1,2-diisoheptadecanoylglycerol (15-methyl-hexadecanoyl, iso-C17) + L-serine → CMP + proton + Phosphatidylserine (15-methyl-hexadecanoyl, iso-C17) in the cytosol. isoheptadecanoyl-CDPdiacylglycerol-serine O-phosphatidyltransferase (EC 2.7.8.8), encoded by pssA [Atu1062]. MetaNetX MNXR28683.
- proton + Phosphatidylserine (15-methyl-hexadecanoyl, iso-C17) → Carbon dioxide + Phosphatidylethanolamine (15-methyl-hexadecanoyl, iso-C17) in the cytosol. isoheptadecanoyl-phosphatidylserine decarboxylase (EC 4.1.1.65), encoded by ATU_RS05265 [Atu1063]. MetaNetX MNXR28689.
- Glycerol 3-phosphate + Nicotinamide adenine dinucleotide ⇌ Dihydroxyacetone phosphate + proton + Nicotinamide adenine dinucleotide - reduced in the cytosol. Glycerol-3-Phosphate Dehydrogenase (NAD) (EC 1.1.1.94), encoded by ATU_RS12900 [Atu2650]. MetaNetX MNXR2438.
- Dihydroxyacetone phosphate + Water → glycerone + hydrogenphosphate in the cytosol. Alkaline Phosphatase (EC 3.1.3.1), encoded by ATU_RS26930 [Atu4412] or ATU_RS06230 [Atu1263]. MetaNetX MNXR662.
- ATP + glycerone → ADP + Dihydroxyacetone phosphate + proton in the cytosol. dihydroxyacetone kinase (EC 2.7.1.29), encoded by ATU_RS16415 [Atu3543]. MetaNetX MNXR1537.
- Glycerol 3-phosphate + Nicotinamide adenine dinucleotide phosphate → Dihydroxyacetone phosphate + proton + Nicotinamide adenine dinucleotide phosphate - reduced in the cytosol. glycerol-3-phosphate dehydrogenase (NADP) (EC 1.1.1.94), encoded by ATU_RS12900 [Atu2650]. Rhea 11099; KEGG R00844; MetaNetX MNXR99877.
- Glycerol 3-phosphate + Ubiquinone-8 → Dihydroxyacetone phosphate + Ubiquinol-8 in the cytosol. glycerol-3-phosphate dehydrogenase (ubiquinone-8) (EC 1.1.99.5), encoded by ATU_RS16595 [Atu3578] or ATU_RS18155 [Atu3897]. MetaNetX MNXR69074.
- Glycerol 3-phosphate + Menaquinone 8 → Dihydroxyacetone phosphate + Menaquinol 8 in the cytosol. glycerol-3-phosphate dehydrogenase (menaquinone-8) (EC 1.1.99.5), encoded by ATU_RS18155 [Atu3897] or ATU_RS16595 [Atu3578]. MetaNetX MNXR26706.
- 2-Demethylmenaquinone 8 + Glycerol 3-phosphate → 2-Demethylmenaquinol 8 + Dihydroxyacetone phosphate in the cytosol. glycerol-3-phosphate dehydrogenase (demethylmenaquinone-8) (EC 1.1.99.5), encoded by ATU_RS16595 [Atu3578] or ATU_RS18155 [Atu3897]. MetaNetX MNXR69075.
- Flavin adenine dinucleotide oxidized + Glycerol 3-phosphate → Dihydroxyacetone phosphate + Flavin adenine dinucleotide reduced in the cytosol. glycerol 3 phosphate dehydrogenase FAD irreversible, encoded by ATU_RS16595 [Atu3578] or ATU_RS18155 [Atu3897].
- CDP-1,2-ditetradecanoylglycerol + L-serine → CMP + proton + phosphatidylserine (ditetradecanoyl, n-C14:0) in the cytosol. Phosphatidylserine syntase (n-C14:0) (EC 2.7.8.8), encoded by pssA [Atu1062]. MetaNetX MNXR69813.
- proton + phosphatidylserine (ditetradecanoyl, n-C14:0) → Carbon dioxide + phosphatidylethanolamine (ditetradecanoyl, n-C14:0) in the cytosol. Phosphatidylserine decarboxylase (n-C14:0) (EC 4.1.1.65), encoded by ATU_RS05265 [Atu1063]. MetaNetX MNXR69802.
- ATP + Coenzyme A + Pimelate → AMP + Pimeloyl-CoA + Diphosphate in the cytosol. 6-carboxyhexanoate-CoA ligase (EC 6.2.1.14), no gene assigned. MetaNetX MNXR1141.
- 1,2-Diacyl-sn-glycerol (didodecanoyl, n-C12:0) + ATP → ADP + proton + 1,2-didodecanoyl-sn-glycerol 3-phosphate in the cytosol. diacylglycerol kinase (n-C12:0) (EC 2.7.1.107), encoded by ATU_RS09235 [Atu1889]. MetaNetX MNXR94179.
- 1,2-Diacyl-sn-glycerol (ditetradecanoyl, n-C14:0) + ATP → ADP + proton + 1,2-ditetradecanoyl-sn-glycerol 3-phosphate in the cytosol. diacylglycerol kinase (n-C14:0) (EC 2.7.1.107), encoded by ATU_RS09235 [Atu1889]. MetaNetX MNXR94180.
- 1,2-Diacyl-sn-glycerol (ditetradec-7-enoyl, n-C14:1) + ATP → ADP + proton + 1,2-ditetradec-7-enoyl-sn-glycerol 3-phosphate in the cytosol. diacylglycerol kinase (n-C14:1) (EC 2.7.1.107), encoded by ATU_RS09235 [Atu1889]. MetaNetX MNXR94181.
- 1,2-Diacyl-sn-glycerol (dihexadecanoyl, n-C16:0) + ATP → ADP + proton + 1,2-dihexadecanoyl-sn-glycerol 3-phosphate in the cytosol. diacylglycerol kinase (n-C16:0) (EC 2.7.1.107), encoded by ATU_RS09235 [Atu1889]. MetaNetX MNXR82117.
- 1,2-Diacyl-sn-glycerol (dihexadec-9-enoyl, n-C16:1) + ATP → ADP + proton + 1,2-dihexadec-9-enoyl-sn-glycerol 3-phosphate in the cytosol. diacylglycerol kinase (n-C16:1) (EC 2.7.1.107), encoded by ATU_RS09235 [Atu1889]. MetaNetX MNXR94182.
- 1,2-Diacyl-sn-glycerol (dioctadecanoyl, n-C18:0) + ATP → ADP + proton + 1,2-dioctadecanoyl-sn-glycerol 3-phosphate in the cytosol. diacylglycerol kinase (n-C18:0) (EC 2.7.1.107), encoded by ATU_RS09235 [Atu1889]. MetaNetX MNXR94183.
- 1,2-Diacyl-sn-glycerol (dioctadec-11-enoyl, n-C18:1) + ATP → ADP + proton + 1,2-dioctadec-11-enoyl-sn-glycerol 3-phosphate in the cytosol. diacylglycerol kinase (n-C18:1) (EC 2.7.1.107), encoded by ATU_RS09235 [Atu1889]. MetaNetX MNXR94184.
- sn-Glycero-3-phosphocholine + Water → Choline + Glycerol 3-phosphate + proton in the cytosol. Glycerophosphodiester Phosphodiesterase (Glycerophosphocholine) (EC 3.1.4.2, 3.1.4.46), encoded by ATU_RS23705 [Atu6144] or ATU_RS24245 [Atu5061] or ATU_RS23945 [Atu6197] or ATU_RS21440 [Atu4572] or ugpQ [Atu4212] or ATU_RS06765 [Atu1371]. Rhea 16064; KEGG R01030; MetaNetX MNXR100410.
- 1,2-Dianteisoheptadecanoyl-sn-glycerol + ATP → ADP + proton + 1,2-dianteisoheptadecanoyl-sn-glycerol 3-phosphate (14-methyl-hexadecanoyl, anteiso-C17) in the cytosol. anteisoheptadecanoyl-Diacylglycerol kinase (EC 2.7.1.107), encoded by ATU_RS09235 [Atu1889]. MetaNetX MNXR28711.
- 1,2-Dianteisopentadecanoyl-sn-glycerol + ATP → ADP + proton + 1,2-dianteisopentadecanoyl-sn-glycerol 3-phosphate (12-methyl-tetradecanoyl, anteiso-C15) in the cytosol. anteisopentadecanoyl-Diacylglycerol kinase (EC 2.7.1.107), encoded by ATU_RS09235 [Atu1889]. MetaNetX MNXR28714.
- 1,2-Diisoheptadecanoyl-sn-glycerol + ATP → ADP + proton + 1,2-diisoheptadecanoyl-sn-glycerol 3-phosphate (15-methyl-hexadecanoyl, iso-C17) in the cytosol. isoheptadecanoyl-Diacylglycerol kinase (EC 2.7.1.107), encoded by ATU_RS09235 [Atu1889]. MetaNetX MNXR28710.
- 1,2-Diisohexadecanoyl-sn-glycerol + ATP → ADP + proton + 1,2-diisohexadecanoyl-sn-glycerol 3-phosphate (14-methyl-pentadecanoyl, iso-C16) in the cytosol. isohexadecanoyl-Diacylglycerol kinase (EC 2.7.1.107), encoded by ATU_RS09235 [Atu1889]. MetaNetX MNXR28715.
- 1,2-Diisopentadecanoyl-sn-glycerol + ATP → ADP + proton + 1,2-diisopentadecanoyl-sn-glycerol 3-phosphate (13-methyl-tetradecanoyl, iso-C15) in the cytosol. isopentadecanoyl-Diacylglycerol kinase (EC 2.7.1.107), encoded by ATU_RS09235 [Atu1889]. MetaNetX MNXR28713.
- 1,2-Diisotetradecanoyl-sn-glycerol + ATP → ADP + proton + 1,2-diisotetradecanoyl-sn-glycerol 3-phosphate (12-methyl-tridecanoyl, iso-C14) in the cytosol. isotetradecanoyl-Diacylglycerol kinase (EC 2.7.1.107), encoded by ATU_RS09235 [Atu1889]. MetaNetX MNXR28712.
- 1-Acyl-sn-glycero-3-phosphoethanolamine (n-C12:0) + Water → laurate + sn-Glycero-3-phosphoethanolamine + proton in the cytosol. Lysophospholipase L1 (2-acylglycerophosphoethanolamine, n-C12:0) (EC 3.1.1.5), encoded by ATU_RS10380 [Atu2126] or ATU_RS18095 [Atu3886]. MetaNetX MNXR94194.
- sn-Glycero-3-phosphoethanolamine + Water → Ethanolamine + Glycerol 3-phosphate + proton in the cytosol. Glycerophosphodiester phosphodiesterase (Glycerophosphoethanolamine) (EC 3.1.4.46), encoded by ugpQ [Atu4212] or ATU_RS06765 [Atu1371] or ATU_RS24245 [Atu5061] or ATU_RS23705 [Atu6144] or ATU_RS23945 [Atu6197] or ATU_RS21440 [Atu4572]. MetaNetX MNXR2803.
- 1-Acyl-sn-glycero-3-phosphoethanolamine (n-C14:0) + Water → sn-Glycero-3-phosphoethanolamine + proton + tetradecanoate (n-C14:0) in the cytosol. Lysophospholipase L1 (2-acylglycerophosphoethanolamine, n-C14:0) (EC 3.1.1.5), encoded by ATU_RS10380 [Atu2126] or ATU_RS18095 [Atu3886]. MetaNetX MNXR3277.
- 1-Acyl-sn-glycero-3-phosphoethanolamine (n-C14:1) + Water → sn-Glycero-3-phosphoethanolamine + proton + tetradecenoate (n-C14:1) in the cytosol. Lysophospholipase L1 (2-acylglycerophosphoethanolamine, n-C14:1) (EC 3.1.1.5), encoded by ATU_RS10380 [Atu2126] or ATU_RS18095 [Atu3886]. MetaNetX MNXR94195.
- 1-Acyl-sn-glycero-3-phosphoethanolamine (n-C16:0) + Water → sn-Glycero-3-phosphoethanolamine + proton + Hexadecanoate (n-C16:0) in the cytosol. Lysophospholipase L1 (2-acylglycerophosphoethanolamine, n-C16:0) (EC 3.1.1.5), encoded by ATU_RS10380 [Atu2126] or ATU_RS18095 [Atu3886]. MetaNetX MNXR3279.
- 1-Acyl-sn-glycero-3-phosphoethanolamine (n-C16:1) + Water → sn-Glycero-3-phosphoethanolamine + proton + Hexadecenoate (n-C16:1) in the cytosol. Lysophospholipase L1 (2-acylglycerophosphoethanolamine, n-C16:1) (EC 3.1.1.5), encoded by ATU_RS10380 [Atu2126] or ATU_RS18095 [Atu3886]. MetaNetX MNXR94196.
- 1-Acyl-sn-glycero-3-phosphoethanolamine (n-C18:0) + Water → sn-Glycero-3-phosphoethanolamine + proton + octadecanoate (n-C18:0) in the cytosol. Lysophospholipase L1 (2-acylglycerophosphoethanolamine, n-C18:0) (EC 3.1.1.5), encoded by ATU_RS10380 [Atu2126] or ATU_RS18095 [Atu3886]. MetaNetX MNXR80382.
- 1-Acyl-sn-glycero-3-phosphoethanolamine (n-C18:1) + Water → sn-Glycero-3-phosphoethanolamine + proton + octadecenoate (n-C18:1) in the cytosol. Lysophospholipase L1 (2-acylglycerophosphoethanolamine, n-C18:1) (EC 3.1.1.5), encoded by ATU_RS10380 [Atu2126] or ATU_RS18095 [Atu3886]. MetaNetX MNXR80383.
- 1-Acyl-sn-glycero-3-phosphoglycerol (n-C12:0) + Water → laurate + Glycerophosphoglycerol + proton in the cytosol. Lysophospholipase L1 (2-acylglycerophosphoglycerol, n-C12:0) (EC 3.1.1.5), encoded by ATU_RS10380 [Atu2126] or ATU_RS18095 [Atu3886]. MetaNetX MNXR94197.
- Glycerophosphoglycerol + Water → Glycerol 3-phosphate + Glycerol + proton in the cytosol. Glycerophosphodiester phosphodiesterase (Glycerophosphoglycerol) (EC 3.1.4.46), encoded by ATU_RS23705 [Atu6144] or ATU_RS24245 [Atu5061] or ATU_RS21440 [Atu4572] or ATU_RS23945 [Atu6197] or ugpQ [Atu4212] or ATU_RS06765 [Atu1371]. MetaNetX MNXR69183.
- 1-Acyl-sn-glycero-3-phosphoglycerol (n-C14:0) + Water → Glycerophosphoglycerol + proton + tetradecanoate (n-C14:0) in the cytosol. Lysophospholipase L1 (2-acylglycerophosphoglycerol, n-C14:0) (EC 3.1.1.5), encoded by ATU_RS10380 [Atu2126] or ATU_RS18095 [Atu3886]. MetaNetX MNXR94198.
- 1-Acyl-sn-glycero-3-phosphoglycerol (n-C14:1) + Water → Glycerophosphoglycerol + proton + tetradecenoate (n-C14:1) in the cytosol. Lysophospholipase L1 (2-acylglycerophosphoglycerol, n-C14:1) (EC 3.1.1.5), encoded by ATU_RS10380 [Atu2126] or ATU_RS18095 [Atu3886]. MetaNetX MNXR94199.
- 1-Acyl-sn-glycero-3-phosphoglycerol (n-C16:0) + Water → Glycerophosphoglycerol + proton + Hexadecanoate (n-C16:0) in the cytosol. Lysophospholipase L1 (2-acylglycerophosphoglycerol, n-C16:0) (EC 3.1.1.5), encoded by ATU_RS10380 [Atu2126] or ATU_RS18095 [Atu3886]. MetaNetX MNXR94200.
- 1-Acyl-sn-glycero-3-phosphoglycerol (n-C16:1) + Water → Glycerophosphoglycerol + proton + Hexadecenoate (n-C16:1) in the cytosol. Lysophospholipase L1 (2-acylglycerophosphoglycerol, n-C16:1) (EC 3.1.1.5), encoded by ATU_RS10380 [Atu2126] or ATU_RS18095 [Atu3886]. MetaNetX MNXR94201.
- 1-Acyl-sn-glycero-3-phosphoglycerol (n-C18:0) + Water → Glycerophosphoglycerol + proton + octadecanoate (n-C18:0) in the cytosol. Lysophospholipase L1 (2-acylglycerophosphoglycerol, n-C18:0) (EC 3.1.1.5), encoded by ATU_RS10380 [Atu2126] or ATU_RS18095 [Atu3886]. MetaNetX MNXR94202.
- 1-Acyl-sn-glycero-3-phosphoglycerol (n-C18:1) + Water → Glycerophosphoglycerol + proton + octadecenoate (n-C18:1) in the cytosol. Lysophospholipase L1 (2-acylglycerophosphoglycerol, n-C18:1) (EC 3.1.1.5), encoded by ATU_RS10380 [Atu2126] or ATU_RS18095 [Atu3886]. MetaNetX MNXR69346.
- 2-dodecanoyl-sn-glycerol 3-phosphate + Water → laurate + Glycerol 3-phosphate + 2 proton in the cytosol. Lysophospholipase L2 (2-acylglycerophosphotidate, n-C12:0) (EC 3.1.1.5), encoded by ATU_RS10380 [Atu2126] or ATU_RS18095 [Atu3886]. MetaNetX MNXR69347.
- 2-tetradecanoyl-sn-glycerol 3-phosphate + Water → Glycerol 3-phosphate + 2 proton + tetradecanoate (n-C14:0) in the cytosol. Lysophospholipase L2 (2-acylglycerophosphotidate, n-C14:0) (EC 3.1.1.5), encoded by ATU_RS10380 [Atu2126] or ATU_RS18095 [Atu3886]. MetaNetX MNXR69348.
- 2-tetradec-7-enoyl-sn-glycerol 3-phosphate + Water → Glycerol 3-phosphate + 2 proton + tetradecenoate (n-C14:1) in the cytosol. Lysophospholipase L2 (2-acylglycerophosphotidate, n-C14:1) (EC 3.1.1.5), encoded by ATU_RS10380 [Atu2126] or ATU_RS18095 [Atu3886]. MetaNetX MNXR69349.
- 2-hexadecanoyl-sn-glycerol 3-phosphate + Water → Glycerol 3-phosphate + 2 proton + Hexadecanoate (n-C16:0) in the cytosol. Lysophospholipase L2 (2-acylglycerophosphotidate, n-C16:0) (EC 3.1.1.5), encoded by ATU_RS10380 [Atu2126] or ATU_RS18095 [Atu3886]. MetaNetX MNXR83224.
- 2-hexadec-9-enoyl-sn-glycerol 3-phosphate + Water → Glycerol 3-phosphate + 2 proton + Hexadecenoate (n-C16:1) in the cytosol. Lysophospholipase L2 (2-acylglycerophosphotidate, n-C16:1) (EC 3.1.1.5), encoded by ATU_RS10380 [Atu2126] or ATU_RS18095 [Atu3886]. MetaNetX MNXR80385.
- 2-octadecanoyl-sn-glycerol 3-phosphate + Water → Glycerol 3-phosphate + 2 proton + octadecanoate (n-C18:0) in the cytosol. Lysophospholipase L2 (2-acylglycerophosphotidate, n-C18:0) (EC 3.1.1.5), encoded by ATU_RS10380 [Atu2126] or ATU_RS18095 [Atu3886]. MetaNetX MNXR83225.
- 2-octadec-11-enoyl-sn-glycerol 3-phosphate + Water → Glycerol 3-phosphate + 2 proton + octadecenoate (n-C18:1) in the cytosol. Lysophospholipase L2 (2-acylglycerophosphotidate, n-C18:1) (EC 3.1.1.5), encoded by ATU_RS10380 [Atu2126] or ATU_RS18095 [Atu3886]. MetaNetX MNXR69352.
- 2-Acyl-sn-glycero-3-phosphoethanolamine (n-C12:0) + Water → laurate + sn-Glycero-3-phosphoethanolamine + proton in the cytosol. Lysophospholipase L2 (2-acylglycerophosphoethanolamine, n-C12:0) (EC 3.1.1.5), encoded by ATU_RS10380 [Atu2126] or ATU_RS18095 [Atu3886]. MetaNetX MNXR94217.
- 2-Acyl-sn-glycero-3-phosphoethanolamine (n-C14:0) + Water → sn-Glycero-3-phosphoethanolamine + proton + tetradecanoate (n-C14:0) in the cytosol. Lysophospholipase L2 (2-acylglycerophosphoethanolamine, n-C14:0) (EC 3.1.1.5), encoded by ATU_RS10380 [Atu2126] or ATU_RS18095 [Atu3886]. MetaNetX MNXR3312.
- 2-Acyl-sn-glycero-3-phosphoethanolamine (n-C14:1) + Water → sn-Glycero-3-phosphoethanolamine + proton + tetradecenoate (n-C14:1) in the cytosol. Lysophospholipase L2 (2-acylglycerophosphoethanolamine, n-C14:1) (EC 3.1.1.5), encoded by ATU_RS10380 [Atu2126] or ATU_RS18095 [Atu3886]. MetaNetX MNXR94218.
- 2-Acyl-sn-glycero-3-phosphoethanolamine (n-C16:0) + Water → sn-Glycero-3-phosphoethanolamine + proton + Hexadecanoate (n-C16:0) in the cytosol. Lysophospholipase L2 (2-acylglycerophosphoethanolamine, n-C16:0) (EC 3.1.1.5), encoded by ATU_RS10380 [Atu2126] or ATU_RS18095 [Atu3886]. MetaNetX MNXR69370.
- 2-Acyl-sn-glycero-3-phosphoethanolamine (n-C16:1) + Water → sn-Glycero-3-phosphoethanolamine + proton + Hexadecenoate (n-C16:1) in the cytosol. Lysophospholipase L2 (2-acylglycerophosphoethanolamine, n-C16:1) (EC 3.1.1.5), encoded by ATU_RS10380 [Atu2126] or ATU_RS18095 [Atu3886]. MetaNetX MNXR94219.
- 2-Acyl-sn-glycero-3-phosphoethanolamine (n-C18:0) + Water → sn-Glycero-3-phosphoethanolamine + proton + octadecanoate (n-C18:0) in the cytosol. Lysophospholipase L2 (2-acylglycerophosphoethanolamine, n-C18:0) (EC 3.1.1.5), encoded by ATU_RS10380 [Atu2126] or ATU_RS18095 [Atu3886]. MetaNetX MNXR69371.
- 2-Acyl-sn-glycero-3-phosphoethanolamine (n-C18:1) + Water → sn-Glycero-3-phosphoethanolamine + proton + octadecenoate (n-C18:1) in the cytosol. Lysophospholipase L2 (2-acylglycerophosphoethanolamine, n-C18:1) (EC 3.1.1.5), encoded by ATU_RS10380 [Atu2126] or ATU_RS18095 [Atu3886]. MetaNetX MNXR94220.
- 2-Acyl-sn-glycero-3-phosphoglycerol (n-C12:0) + Water → laurate + Glycerophosphoglycerol + proton in the cytosol. Lysophospholipase L2 (2-acylglycerophosphoglycerol, n-C12:0) (EC 3.1.1.5), encoded by ATU_RS10380 [Atu2126] or ATU_RS18095 [Atu3886]. MetaNetX MNXR94221.
- 2-Acyl-sn-glycero-3-phosphoglycerol (n-C14:0) + Water → Glycerophosphoglycerol + proton + tetradecanoate (n-C14:0) in the cytosol. Lysophospholipase L2 (2-acylglycerophosphoglycerol, n-C14:0) (EC 3.1.1.5), encoded by ATU_RS10380 [Atu2126] or ATU_RS18095 [Atu3886]. MetaNetX MNXR94222.
- 2-Acyl-sn-glycero-3-phosphoglycerol (n-C14:1) + Water → Glycerophosphoglycerol + proton + tetradecenoate (n-C14:1) in the cytosol. Lysophospholipase L2 (2-acylglycerophosphoglycerol, n-C14:1) (EC 3.1.1.5), encoded by ATU_RS10380 [Atu2126] or ATU_RS18095 [Atu3886]. MetaNetX MNXR94223.
- 2-Acyl-sn-glycero-3-phosphoglycerol (n-C16:0) + Water → Glycerophosphoglycerol + proton + Hexadecanoate (n-C16:0) in the cytosol. Lysophospholipase L2 (2-acylglycerophosphoglycerol, n-C16:0) (EC 3.1.1.5), encoded by ATU_RS10380 [Atu2126] or ATU_RS18095 [Atu3886]. MetaNetX MNXR94224.
- 2-Acyl-sn-glycero-3-phosphoglycerol (n-C16:1) + Water → Glycerophosphoglycerol + proton + Hexadecenoate (n-C16:1) in the cytosol. Lysophospholipase L2 (2-acylglycerophosphoglycerol, n-C16:1) (EC 3.1.1.5), encoded by ATU_RS10380 [Atu2126] or ATU_RS18095 [Atu3886]. MetaNetX MNXR94225.
- 2-Acyl-sn-glycero-3-phosphoglycerol (n-C18:0) + Water → Glycerophosphoglycerol + proton + octadecanoate (n-C18:0) in the cytosol. Lysophospholipase L2 (2-acylglycerophosphoglycerol, n-C18:0) (EC 3.1.1.5), encoded by ATU_RS10380 [Atu2126] or ATU_RS18095 [Atu3886]. MetaNetX MNXR94226.
- 2-Acyl-sn-glycero-3-phosphoglycerol (n-C18:1) + Water → Glycerophosphoglycerol + proton + octadecenoate (n-C18:1) in the cytosol. Lysophospholipase L2 (2-acylglycerophosphoglycerol, n-C18:1) (EC 3.1.1.5), encoded by ATU_RS10380 [Atu2126] or ATU_RS18095 [Atu3886]. MetaNetX MNXR94227.

Subsystem: Glycerophospholipid metabolism